Pathway: Homologous recombination - Serpentinimonas maccroryi
KEGG pathway cbab03440
Organism: Serpentinimonas maccroryi (Prokaryotes > Bacteria > Betaproteobacteria > Serpentinimonas)
The steps and any description are KEGG's general ones. This genome's genes are matched to them by orthology.
Class: Genetic Information Processing > Replication and repair

Homologous recombination (HR) is essential for the accurate repair of DNA double-strand breaks (DSBs), potentially lethal lesions. HR takes place in the late S-G2 phase of the cell cycle and involves the generation of a single-stranded region of DNA, followed by strand invasion, formation of a Holliday junction, DNA synthesis using the intact strand as a template, branch migration and resolution. It is investigated that RecA/Rad51 family proteins play a central role. The breast cancer susceptibility protein Brca2 and the RecQ helicase BLM (Bloom syndrome mutated) are tumor suppressors that maintain genome integrity, at least in part, through HR.

Genes
- recJ (SMCB_0497): single-stranded DNA-specific exonuclease [K07462; EC 3.1.-.-]
- ssb (SMCB_2313): single-stranded DNA-binding protein [K03111]
- SMCB_1674: recombinational DNA repair protein, RecF pathway [K03584]
- SMCB_1130: recombinational DNA repair protein, RecF pathway [K06187]
- recA (SMCB_2380): RecA/RadA recombinase [K03553]
- SMCB_0281: DNA polymerase I - 3'-5' exonuclease and polymerase domains [K02335; EC 2.7.7.7]
- ruvA (SMCB_1727): Holliday junction resolvasome, DNA-binding subunit [K03550]
- ruvB (SMCB_1726): Holliday junction resolvasome, helicase subunit [K03551; EC 5.6.2.4]
- ruvC (SMCB_2014): Holliday junction resolvasome, endonuclease subunit [K01159; EC 3.1.21.10]
- SMCB_1046: predicted transcriptional regulator containing an HTH domain and an uncharacterized domain shared with the mammalian protein Schlafen [K03655; EC 5.6.2.4]
- SMCB_0029: RecG-like helicase [K03655; EC 5.6.2.4]
- SMCB_0460: DNA polymerase III, alpha subunit [K02337; EC 2.7.7.7]
- SMCB_0002: DNA polymerase sliding clamp subunit, PCNA homolog [K02338; EC 2.7.7.7]
- dnaX (SMCB_1132): DNA polymerase III, gamma/tau subunits [K02343; EC 2.7.7.7]
- holA (SMCB_2287): DNA polymerase III, delta subunit [K02340; EC 2.7.7.7]
- SMCB_0929: ATPase involved in DNA replication [K02341; EC 2.7.7.7]
- dnaQ (SMCB_0434): DNA polymerase III, epsilon subunit and related 3'-5' exonuclease [K02342; EC 2.7.7.7]
- SMCB_1459: DNA polymerase III, alpha subunit, gram-positive type [K02342; EC 2.7.7.7]
- SMCB_0302: DNA polymerase III, chi subunit [K02339; EC 2.7.7.7]
- SMCB_1972: primosomal protein N' [K04066; EC 5.6.2.4]
- SMCB_1416: primosomal replication protein N [K02686]
